A KEGG organism pathway
Organism: Misgurnus anguillicaudatus (oriental weatherfish) (Eukaryotes > Animals > Fishes > Cypriniformes)
Genes are placed on KEGG's reference pathway by orthology. The organism may not use every step.

[Interactions and regulation (reference wiring, genes placed by orthology)]
- tgfb1b group (tgfb1b, tgfb1a, tgfb5, tgfb2, tgfb3) activates tgfbr1b group (tgfbr1b, tgfbr1a, tgfbr2b, tgfbr2l).
- tgfbr1b group activates smad3b/smad3a.
- ADP activates stk11.
- stk11 activates prkaa2 group (prkaa2, prkaa1, prkab1b, prkab1a, prkag2a, prkag2b, prkag3a, prkag1, prkag3b, 129443228 [PRKAB], 141351115 [PRKAB]) and foxo1a group (foxo1a, foxo1b, foxo3b, foxo4) by phosphorylation.
- prkaa2 group activates foxo1a group by phosphorylation.
- AMP activates stk11.
- smad4b group (smad4b, smad4a, smad10b, smad10a) activates smad3b/smad3a.
- mapk8a group (mapk8a, mapk8b, mapk9, mapk10) activates foxo1a group by phosphorylation.
- nlk1/nlk2 inhibits foxo1a group by phosphorylation.
- igf1 activates igf1ra/igf1rb.
- igf1ra/igf1rb activates irs1 group (irs1, irs4a, irs4b, irs2b).
- irs1 group activates pik3ca group (pik3ca, pik3cd, pik3cb, pik3r1, pik3r2, pik3r3b, 129431534 [PIK3CA_B_D]).
- pik3ca group activates Phosphatidylinositol-3,4,5-trisphosphate.
- Phosphatidylinositol-3,4,5-trisphosphate activates pdpk1b/pdpk1a.
- pdpk1b/pdpk1a activates chuk/ikbkb, akt3a group (akt3a, akt1, akt2, akt3b, akt2l, 141350433 [AKT]) and sgk1 group (sgk1, sgk2b, sgk2a, sgk3, si:ch211-195b13.1) by phosphorylation.
- sgk1 group inhibits foxo1a group by phosphorylation.
- akt3a group activates chuk/ikbkb by phosphorylation.
- akt3a group inhibits foxo1a group by phosphorylation.
- chuk/ikbkb inhibits foxo1a group by phosphorylation.
- chuk/ikbkb inhibits ptena/ptenb.
- ptena/ptenb inhibits Phosphatidylinositol-3,4,5-trisphosphate by dephosphorylation.
- ins/129436052 [INS] activates insra/insrb.
- insra/insrb activates irs1 group.
- setd7 inhibits foxo1a group by methylation.
- L-Glutamate activates grm1b/grm1a.
- grm1b/grm1a binds homer2 group (homer2, homer1b, homer3b, 129443223 [HOMER], 141362375 [HOMER]) and agap2/129430380 [AGAP2].
- homer2 group indirectly activates pik3ca group.
- agap2/129430380 [AGAP2] indirectly activates pik3ca group.
- il6 indirectly activates stat3.
- stat3 activates foxo1a group.
- il10/129427844 [IL10] indirectly activates stat3.
- csnk1e activates foxo1a group by phosphorylation.
- mapk13 group (mapk13, mapk14a, mapk12a, mapk14b, mapk12b, mapk11, zgc:171775) activates foxo1a group by phosphorylation.
- cdk2 inhibits foxo1a group by phosphorylation.
- prmt1 activates foxo1a group by methylation.
- usp7 inhibits foxo1a group.
- foxo1a group induces expression of ccnb1 group (ccnb1, ccnb2, ccnb3, 129418870 [CCNB1], 129424413 [CCNB3]), ccnd1/ccnd2b/ccnd2a, ccng2, cdkn2d, cdkn1d, cdkn1ba/cdkn1bb, rbl2, plk1 group (plk1, plk2b, plk2a, plk3, plk4), gadd45ga group (gadd45ga, gadd45gb.1, gadd45ba, gadd45bb, gadd45aa), faslg, bcl2l11, tnfsf10, bcl6ab/bcl6aa, bnip4/bnip3/129439473 [BNIP3], atg12, gabarapl2 group (gabarapl2, gabarapa, gabarapb, 129448311 [GABARAP]), 129433490 [katE]/129433491 [katE], sod2, atm, pck2/pck1, g6pc1a.2 group (g6pc1a.2, g6pc1a.1, g6pc3, g6pc1b), il7r, klf2b/klf2a, s1pr1/s1pr4, rag1/rag2 and fbxo25/fbxo32.
- egf activates egfra/129426034 [EGFR].
- egfra/129426034 [EGFR] activates grb2b.
- grb2b activates sos2/sos1.
- sos2/sos1 activates hrasa group (hrasa, hrasb, kras, nras, zgc:55558).
- hrasa group activates braf group (braf, raf1b, raf1a, araf).
- braf group activates map2k1/map2k2b/map2k2a by phosphorylation.
- map2k1/map2k2b/map2k2a activates mapk3/mapk1 by phosphorylation.
- mapk3/mapk1 inhibits foxo1a group by phosphorylation.

[Genes]
- pik3ca (129427196): phosphatidylinositol-4,5-bisphosphate 3-kinase catalytic subunit alpha/beta/delta [K00922; EC 2.7.1.153]
- pik3cd (129430971): phosphatidylinositol-4,5-bisphosphate 3-kinase catalytic subunit alpha/beta/delta [K00922; EC 2.7.1.153]
- 129431534: phosphatidylinositol-4,5-bisphosphate 3-kinase catalytic subunit alpha/beta/delta [K00922; EC 2.7.1.153]
- pik3cb (129437443): phosphatidylinositol-4,5-bisphosphate 3-kinase catalytic subunit alpha/beta/delta [K00922; EC 2.7.1.153]
- g6pc1a.2 (129421036): glucose-6-phosphatase [K01084; EC 3.1.3.9]
- g6pc1a.1 (129421037): glucose-6-phosphatase [K01084; EC 3.1.3.9]
- g6pc3 (129421413): glucose-6-phosphatase [K01084; EC 3.1.3.9]
- g6pc1b (129423800): glucose-6-phosphatase [K01084; EC 3.1.3.9]
- ptena (129417114): phosphatidylinositol-3,4,5-trisphosphate 3-phosphatase and dual-specificity protein phosphatase PTEN [K01110; EC 3.1.3.16, 3.1.3.48, 3.1.3.67]
- ptenb (129421301): phosphatidylinositol-3,4,5-trisphosphate 3-phosphatase and dual-specificity protein phosphatase PTEN [K01110; EC 3.1.3.16, 3.1.3.48, 3.1.3.67]
- pck2 (129426093): phosphoenolpyruvate carboxykinase [GTP], mitochondrial [K01596; EC 4.1.1.32]
- pck1 (141365773): phosphoenolpyruvate carboxykinase (GTP) [K01596; EC 4.1.1.32]
- cdk2 (129452433): cyclin-dependent kinase 2 [K02206; EC 2.7.11.22]
- pik3r1 (129441166): phosphoinositide-3-kinase regulatory subunit alpha/beta/delta [K02649]
- pik3r2 (129442260): phosphoinositide-3-kinase regulatory subunit alpha/beta/delta [K02649]
- pik3r3b (129451059): phosphoinositide-3-kinase regulatory subunit alpha/beta/delta [K02649]
- hrasa (129434004): HRas proto-oncogene, GTPase a [K02833]
- hrasb (129447448): HRas proto-oncogene, GTPase b [K02833]
- sos2 (129416177): son of sevenless [K03099]
- sos1 (129427538): son of sevenless [K03099]
- 129433490: catalase [K03781; EC 1.11.1.6]
- 129433491: catalase [K03781; EC 1.11.1.6]
- skp2 (129424419): F-box and leucine-rich repeat protein 1 (S-phase kinase-associated protein 2) [K03875]
- s1pr1 (129453192): sphingosine 1-phosphate receptor 1 [K04288]
- s1pr4 (129453925): sphingosine 1-phosphate receptor 4 [K04293]
- egf (129422811): epidermal growth factor [K04357]
- 129426034: epidermal growth factor receptor-like [K04361; EC 2.7.10.1]
- egfra (129442582): epidermal growth factor receptor [K04361; EC 2.7.10.1]
- grb2b (129436487): growth factor receptor-bound protein 2 [K04364]
- braf (129431878): serine/threonine-protein kinase B-raf isoform X1 [K04365; EC 2.7.11.1]
- raf1b (129427335): RAF proto-oncogene serine/threonine-protein kinase isoform X1 [K04366; EC 2.7.11.1]
- raf1a (129431253): raf-1 proto-oncogene, serine/threonine kinase a isoform X1 [K04366; EC 2.7.11.1]
- map2k1 (129419265): dual specificity mitogen-activated protein kinase kinase 1 [K04368; EC 2.7.12.2]
- map2k2b (129443289): dual specificity mitogen-activated protein kinase kinase 2b [K04369; EC 2.7.12.2]
- map2k2a (129453519): dual specificity mitogen-activated protein kinase kinase 2a [K04369; EC 2.7.12.2]
- mapk3 (129436222): mitogen-activated protein kinase 3 [K04371; EC 2.7.11.24]
- mapk1 (129439715): mitogen-activated protein kinase 1 isoform X1 [K04371; EC 2.7.11.24]
- tgfbr2b (129448464): TGF-beta receptor type-2 [K04388; EC 2.7.11.30]
- tgfbr2l (129451707): TGF-beta receptor type-2 [K04388; EC 2.7.11.30]
- faslg (129430073): tumor necrosis factor ligand superfamily member 6 [K04389]
- gadd45ga (129414873): growth arrest and DNA-damage-inducible, gamma a [K04402]
- gadd45gb.1 (129424501): growth arrest and DNA-damage-inducible, gamma b, tandem duplicate 1 [K04402]
- gadd45ba (129427282): growth arrest and DNA-damage-inducible, beta a [K04402]
- gadd45bb (129441920): growth arrest and DNA-damage-inducible, beta b [K04402]
- gadd45aa (129442496): growth arrest and DNA-damage-inducible, alpha, a isoform X1 [K04402]
- mapk8a (129415382): mitogen-activated protein kinase 8 isoform X1 [K04440; EC 2.7.11.24]
- mapk8b (129420763): mitogen-activated protein kinase 8 isoform X1 [K04440; EC 2.7.11.24]
- mapk9 (129423474): mitogen-activated protein kinase 9 isoform X1 [K04440; EC 2.7.11.24]
- mapk10 (129423715): mitogen-activated protein kinase 10 isoform X1 [K04440; EC 2.7.11.24]
- mapk13 (129413481): mitogen-activated protein kinase 13 [K04441; EC 2.7.11.24]
- mapk14a (129415057): mitogen-activated protein kinase 14A isoform X1 [K04441; EC 2.7.11.24]
- mapk12a (129418691): mitogen-activated protein kinase 12 [K04441; EC 2.7.11.24]
- mapk14b (129427386): mitogen-activated protein kinase 14B isoform X1 [K04441; EC 2.7.11.24]
- zgc:171775 (129430269): STKc_p38 domain-containing protein isoform X1 [K04441; EC 2.7.11.24]
- mapk12b (129432172): mitogen-activated protein kinase 12b [K04441; EC 2.7.11.24]
- mapk11 (129432173): mitogen-activated protein kinase 11 isoform X1 [K04441; EC 2.7.11.24]
- akt3a (129416027): RAC-gamma serine/threonine-protein kinase [K04456; EC 2.7.11.1]
- akt1 (129418036): RAC-alpha serine/threonine-protein kinase [K04456; EC 2.7.11.1]
- akt2 (129418738): RAC-beta serine/threonine-protein kinase [K04456; EC 2.7.11.1]
- akt3b (129444006): RAC-gamma serine/threonine-protein kinase [K04456; EC 2.7.11.1]
- akt2l (129446371): v-akt murine thymoma viral oncogene homolog 2, like [K04456; EC 2.7.11.1]
- 141350433: RAC serine/threonine-protein kinase [K04456; EC 2.7.11.1]
- chuk (129416144): inhibitor of nuclear factor kappa-B kinase subunit alpha [K04467; EC 2.7.11.10]
- nlk1 (129436330): nemo-like kinase, type 1 [K04468; EC 2.7.11.24]
- nlk2 (129438175): serine/threonine-protein kinase NLK [K04468; EC 2.7.11.24]
- ep300a (129421019): histone acetyltransferase p300 isoform X1 [K04498; EC 2.3.1.48]
- ep300b (129436466): LOW QUALITY PROTEIN: histone acetyltransferase p300 [K04498; EC 2.3.1.48]
- crebbpb (129436652): CREB binding protein b isoform X1 [K04498; EC 2.3.1.48]
- crebbpa (129453160): CREB-binding protein isoform X1 [K04498; EC 2.3.1.48]
- 141362798: histone lysine acetyltransferase CREBBP-like isoform X1 [K04498; EC 2.3.1.48]
- smad4b (129439594): mothers against decapentaplegic homolog 4 [K04501]
- smad4a (129446398): mothers against decapentaplegic homolog 4 [K04501]
- smad10b (129448103): mothers against decapentaplegic homolog 4 [K04501]
- smad10a (129454416): mothers against decapentaplegic homolog 4 [K04501]
- ccnd1 (129451283): G1/S-specific cyclin-D1 [K04503]
- 129436052: insulin [K04526]
- ins (129440419): insulin [K04526]
- insra (129441878): insulin receptor a [K04527; EC 2.7.10.1]
- insrb (129454089): insulin receptor b [K04527; EC 2.7.10.1]
- sod2 (129429127): superoxide dismutase, Fe-Mn family [K04564; EC 1.15.1.1]
- grm1b (129417979): metabotropic glutamate receptor 1 [K04603]
- grm1a (129430063): metabotropic glutamate receptor 1 [K04603]
- tgfbr1b (129425572): TGF-beta receptor type-1b [K04674; EC 2.7.11.30]
- tgfbr1a (129442288): TGF-beta receptor type-1a [K04674; EC 2.7.11.30]
- stat3 (129436249): signal transducer and activator of transcription 3 isoform X1 [K04692]
- tnfsf10 (129426327): tumor necrosis factor ligand superfamily member 10 [K04721]
- atm (129437460): LOW QUALITY PROTEIN: serine-protein kinase ATM [K04728; EC 2.7.11.1]
- il7r (129424420): interleukin-7 receptor subunit alpha isoform X1 [K05072]
- igf1ra (129418564): insulin-like growth factor 1a receptor isoform X1 [K05087; EC 2.7.10.1]
- igf1rb (129420648): insulin-like growth factor 1b receptor isoform X1 [K05087; EC 2.7.10.1]
- il6 (129455845): interleukin 6 [K05405]
- 129427844: interleukin 10 [K05443]
- il10 (129428222): interleukin 10 [K05443]
- igf1 (129432217): insulin-like growth factor 1 [K05459]
- 129418870: G2/mitotic-specific cyclin-B1-like isoform X1 [K05868]
- ccnb1 (129441168): G2/mitotic-specific cyclin-B1 [K05868]
- pdpk1b (129426111): 3-phosphoinositide dependent protein kinase 1b [K06276; EC 2.7.11.1]
- pdpk1a (129431830): 3-phosphoinositide-dependent protein kinase 1a isoform X1 [K06276; EC 2.7.11.1]
- cdkn2d (129450470): cyclin-dependent kinase inhibitor 2D [K06623]
- cdkn1ba (129432161): cyclin-dependent kinase inhibitor 1B [K06624]
- cdkn1bb (129434073): cyclin-dependent kinase inhibitor 1B [K06624]
- cdkn1d (129432155): cyclin-dependent kinase inhibitor 1D [K06625]
- plk1 (129444985): serine/threonine-protein kinase PLK1 isoform X1 [K06631; EC 2.7.11.21]
- mdm2 (129431747): E3 ubiquitin-protein ligase Mdm2 [K06643; EC 2.3.2.27]
- irs4a (129423659): insulin receptor substrate 2 [K07187]
- irs4b (129448490): insulin receptor substrate 2 [K07187]
- irs2b (129451750): insulin receptor substrate 2 [K07187]
- 129449401: MFS transporter, SP family, solute carrier family 2 (facilitated glucose transporter), member 4 [K07191]
- prkaa2 (129430154): 5'-AMP-activated protein kinase catalytic subunit alpha-2 [K07198; EC 2.7.11.31]
- prkaa1 (129440296): 5'-AMP-activated protein kinase catalytic subunit alpha-1 isoform X1 [K07198; EC 2.7.11.31]
- prkab1b (129414671): 5'-AMP-activated protein kinase, regulatory beta subunit [K07199]
- 129443228: 5'-AMP-activated protein kinase, regulatory beta subunit [K07199]
- prkab1a (129447161): 5'-AMP-activated protein kinase, regulatory beta subunit [K07199]
- 141351115: 5'-AMP-activated protein kinase, regulatory beta subunit [K07199]
- prkag2a (129425492): 5'-AMP-activated protein kinase, regulatory gamma subunit [K07200]
- prkag2b (129442745): 5'-AMP-activated protein kinase, regulatory gamma subunit [K07200]
- prkag3a (129445050): 5'-AMP-activated protein kinase, regulatory gamma subunit [K07200]
- prkag1 (129450180): 5'-AMP-activated protein kinase, regulatory gamma subunit [K07200]
- prkag3b (129452285): 5'-AMP-activated protein kinase, regulatory gamma subunit [K07200]
- foxo1a (129437656): forkhead box protein O1-A [K07201]
- foxo1b (129446845): forkhead box protein O1-B isoform X1 [K07201]
- ikbkb (129414665): inhibitor of nuclear factor kappa-B kinase subunit beta [K07209; EC 2.7.11.10]
- stk11 (129441522): serine/threonine-protein kinase STK11 [K07298; EC 2.7.11.1]
- kras (129433080): GTPase KRas isoform X1 [K07827]
- zgc:55558 (129436261): GTPase KRas [K07827]
- nras (129413697): LOW QUALITY PROTEIN: GTPase NRas [K07828]
- atg12 (129448798): ubiquitin-like protein ATG12 [K08336]
- gabarapl2 (129433163): gamma-aminobutyric acid receptor-associated protein-like 2 [K08341]
- gabarapa (129439987): GABA(A) receptor-associated protein a [K08341]
- 129448311: gamma-aminobutyric acid receptor-associated protein-like 1 [K08341]
- gabarapb (129450233): gamma-aminobutyric acid receptor-associated protein [K08341]
- araf (129440088): serine/threonine-protein kinase A-Raf [K08845; EC 2.7.11.1]
- plk2b (129414460): serine/threonine-protein kinase PLK2b [K08861; EC 2.7.11.21]
- plk2a (129446450): serine/threonine-protein kinase PLK2 [K08861; EC 2.7.11.21]
- plk3 (129441994): serine/threonine-protein kinase PLK3 [K08862; EC 2.7.11.21]
- plk4 (129418063): serine/threonine-protein kinase PLK4 [K08863; EC 2.7.11.21]
- csnk1e (129420302): casein kinase I [K08960; EC 2.7.11.1]
- foxg1d (129416397): forkhead box protein G1 [K09385]
- foxg1a (129416903): forkhead box protein G1-like [K09385]
- 129418209: forkhead box protein G1-like [K09385]
- foxg1c (129419038): forkhead box protein G1c [K09385]
- foxg1b (129427162): forkhead box protein G1b [K09385]
- foxo3b (129429342): forkhead box protein O3B [K09408]
- ccng2 (129423100): cyclin G2 [K10146]
- ccnd2b (129432438): G1/S-specific cyclin-D2 [K10151]
- ccnd2a (129433224): G1/S-specific cyclin-D2 [K10151]
- fbxo25 (129430421): F-box protein 25/32 [K10305]
- fbxo32 (129448387): F-box protein 25/32 [K10305]
- rag1 (129434412): V(D)J recombination-activating protein 1 [K10628; EC 2.3.2.27]
- rag2 (129434131): recombination-activating protein 2 [K10988]
- sirt1 (129415476): NAD-dependent protein deacetylase sirtuin-1 [K11411; EC 2.3.1.286]
- setd7 (129422106): histone-lysine N-methyltransferase SETD7 isoform X1 [K11431; EC 2.1.1.364]
- prmt1 (129436056): protein arginine N-methyltransferase 1 [K11434; EC 2.1.1.319]
- usp7 (129436192): ubiquitin carboxyl-terminal hydrolase 7 [K11838; EC 3.4.19.12]
- foxo4 (129421897): forkhead box protein O4 [K12358]
- sgk1 (129430559): serine/threonine-protein kinase Sgk1 isoform X1 [K13302; EC 2.7.11.1]
- sgk2b (129448054): serine/threonine-protein kinase Sgk2b [K13302; EC 2.7.11.1]
- si:ch211-195b13.1 (129455529): STKc_SGK domain-containing protein isoform X1 [K13302; EC 2.7.11.1]
- sgk2a (129431059): serine/threonine-protein kinase Sgk2 [K13303; EC 2.7.11.1]
- sgk3 (129425486): serine/threonine-protein kinase Sgk3 [K13304; EC 2.7.11.1]
- tgfb1b (129423621): transforming growth factor beta-1 [K13375]
- tgfb1a (129437532): transforming growth factor beta-1 [K13375]
- tgfb5 (129422680): transforming growth factor beta-2 [K13376]
- tgfb2 (129447838): transforming growth factor beta-2 [K13376]
- tgfb3 (129418199): transforming growth factor beta-3 [K13377]
- homer2 (129419236): homer protein homolog 2 isoform X1 [K15010]
- homer1b (129424330): homer protein homolog 1 [K15010]
- homer3b (129427697): homer protein homolog 3b isoform X1 [K15010]
- 129443223: homer protein homolog 3 [K15010]
- 141362375: homer protein homolog 3-like [K15010]
- bnip4 (129417802): BCL2/adenovirus E1B 19 kDa protein-interacting protein 3 [K15464]
- bnip3 (129420811): BCL2/adenovirus E1B 19 kDa protein-interacting protein 3 [K15464]
- 129439473: BCL2/adenovirus E1B 19 kDa protein-interacting protein 3 [K15464]
- bnip3 (129455166): BCL2/adenovirus E1B 19 kDa protein-interacting protein 3 [K15464]
- bcl6ab (129442706): BCL6A transcription repressor b [K15618]
- bcl6aa (129450582): BCL6A transcription repressor a isoform X1 [K15618]
- irs1 (129438351): insulin receptor substrate 1 [K16172]
- rbl2 (129433131): retinoblastoma-like protein 2 isoform X1 [K16332]
- bcl2l11 (129416125): Bcl-2-like protein 11 [K16341]
- klf2b (129443057): Krueppel-like factor 2b [K17845]
- klf2a (129453725): Krueppel-like factor 2a [K17845]
- 129430380: arf-GAP with GTPase, ANK repeat and PH domain-containing protein 2-like [K17848]
- agap2 (129431088): arf-GAP with GTPase, ANK repeat and PH domain-containing protein 2 isoform X1 [K17848]
- ccnb2 (129442858): G2/mitotic-specific cyclin-B2 [K21770]
- 129424413: G2/mitotic-specific cyclin-B3-like isoform X1 [K21771]
- ccnb3 (129440023): G2/mitotic-specific cyclin-B3 [K21771]
- smad3b (129419215): mothers against decapentaplegic homolog 3b [K23605]
- smad3a (129444055): mothers against decapentaplegic homolog 3a [K23605]

The pathway described above: FoxO signaling pathway - Misgurnus anguillicaudatus (oriental weatherfish)
KEGG pathway manu04068
Class: Environmental Information Processing > Signal transduction
